# Carbohydrate metabolism > nucleotide sugar biosynthesis > UDP-L-arabinose biosynthesis > salvage biosynthesis

Organism: Ananas comosus
Source: MapMan bin assignment (PLAZA 5.0)

Carbohydrate metabolism > nucleotide sugar biosynthesis > UDP-L-arabinose biosynthesis > salvage biosynthesis > L-arabinose kinase (2):
- Aco012233
- Aco007485

Identifier: 3.13.7.2
Parent bin: Carbohydrate metabolism > nucleotide sugar biosynthesis > UDP-L-arabinose biosynthesis
Child terms with annotated genes: Carbohydrate metabolism > nucleotide sugar biosynthesis > UDP-L-arabinose biosynthesis > salvage biosynthesis > L-arabinose kinase (2)
